One subsystem of KBase model GCF_000404225.1, a genome-scale metabolic model of Candidatus Methanomassiliicoccus intestinalis Issoire-Mx1: 18 reactions.
The model file names no subsystems; reactions are grouped by the subsystem or pathway that their identifiers have in BiGG, VMH, KEGG or MetaCyc, so a group may be only a fragment of its pathway.

1. phosphoenolpyruvate:D-arabinose-5-phosphate C-(1-carboxyvinyl)transferase (phosphate-hydrolysing, 2-carboxy-2-oxoethyl-forming), EC 2.5.1.55, 4.1.2.16
   H2O + Phosphoenolpyruvate + D-Arabinose5-phosphate => Phosphate + 3-Deoxy-D-manno-octulosonate8-phosphate  (cytosol)
   KEGG R03254

2. 3-Deoxy-D-manno-octulosonate-8-phosphate 8-phosphohydrolase, EC 3.1.3.45
   H2O + 3-Deoxy-D-manno-octulosonate8-phosphate => Phosphate + KDO  (cytosol)
   KEGG R03350

3. CTP:3-deoxy-D-manno-octulosonate cytidylyltransferase, EC 2.7.7.38
   CTP + KDO => PPi + H+ + CMP-KDO  (cytosol)
   KEGG R03351

4. CMP-3-deoxy-D-manno-oct-2-ulosonate:lipid IVA 3-deoxy-D-manno-oct-2-ulosonate transferase, EC 2.4.99.12
   CMP-KDO + Lipid IV(A) => CMP + H+ + KDO-lipid IV(A)  (cytosol)
   KEGG R04658

5. CMP-3-deoxy-D-manno-oct-2-ulosonate:(KDO)-lipid IVA 3-deoxy-D-manno-oct-2-ulosonate transferase, EC 2.4.99.13
   CMP-KDO + KDO-lipid IV(A) => CMP + H+ + kdo2-lipid iva  (cytosol)
   KEGG R06285

6. Endotoxin Synthesis (lauroyl transferase), EC 2.3.1.-, 2.3.1.241
   kdo2-lipid iva + Dodecanoyl-ACP => Lauroyl-KDO2-lipid IV(A) + ACP  (cytosol)
   KEGG R05146

7. Endotoxin Synthesis (myristoyl transferase), EC 2.3.1.-
   Lauroyl-KDO2-lipid IV(A) + Myristoyl-ACP => kdo2-lipid a + ACP  (cytosol)
   KEGG R05075

8. D-glycero-beta-D-manno-heptose-7-phosphate aldose-ketose-isomerase, EC 5.3.1.28
   Sedoheptulose7-phosphate => D-Glycero-D-manno-heptose7-phosphate  (cytosol)
   KEGG R09768

9. ATP:D-glycero-beta-D-manno-heptose 7-phosphate 1-phosphotransferase, EC 2.7.1.167
   ATP + D-Glycero-D-manno-heptose7-phosphate => ADP + H+ + D-Glycero-D-manno-heptose1-7-bisphosphate  (cytosol)
   KEGG R05646

10. D-glycero-beta-D-manno-heptose 1,7-bisphosphate 7-phosphohydrolase, EC 3.1.3.82
   H2O + D-Glycero-D-manno-heptose1-7-bisphosphate => Phosphate + D-Glycero-D-manno-heptose1-phosphate  (cytosol)
   KEGG R05647

11. ATP:D-glycero-beta-D-manno-heptose 1-phosphate adenylyltransferase, EC 2.7.7.70
   ATP + D-Glycero-D-manno-heptose1-phosphate => PPi + ADP-D-glycero-D-manno-heptose  (cytosol)
   KEGG R05644

12. ADP-D-glycero-D-manno-heptose 6-epimerase, EC 5.1.3.20
   ADP-D-glycero-D-manno-heptose => ADP-L-glycero-D-manno-heptose  (cytosol)
   KEGG R05176

13. (R)-3-Hydroxytetradecanoly-[acyl-carrier-protein]:UDP-N-acetyl-glucosamine 3-O-(3-hydroxytetradecanoyl)transferase, EC 2.3.1.129
   UDP-N-acetylglucosamine + H+ + HMA => UDP-3-O-(beta-hydroxymyristoyl)-N-acetylglucosamine + ACP  (cytosol)
   KEGG R04567

14. UDP-3-O-[(3R)-3-hydroxymyristoyl]-N-acetylglucosamine amidohydrolase, EC 3.5.1.108
   H2O + UDP-3-O-(beta-hydroxymyristoyl)-N-acetylglucosamine => Acetate + UDP-3-O-(beta-hydroxymyristoyl)-D-glucosamine  (cytosol)
   KEGG R04587

15. (3R)-3-hydroxymyristoyl-[acyl-carrier protein]:UDP-3-O-[(3R)-3-hydroxymyristoyl]-alpha-D-glucosamine N-acetyltransferase, EC 2.3.1.191
   UDP-3-O-(beta-hydroxymyristoyl)-D-glucosamine + HMA => UDP-2,3-bis(3-hydroxytetradecanoyl)glucosamine + ACP  (cytosol)
   KEGG R04550

16. UDP-2,3-bis(3-hydroxytetradecanoyl)glucosamine:2,3-bis-(3-hydroxytetradecanoyl)-alpha-D-glucosaminyl-1-phosphate 2,3-bis(3-hydroxytetradecanoyl)-glucosaminyltransferase, EC 2.4.1.182
   UDP-2,3-bis(3-hydroxytetradecanoyl)glucosamine + Lipid X => UDP + Lipid A disaccharide  (cytosol)
   KEGG R04606

17. ATP:2,3,2',3'-tetrakis(3-hydroxytetradecanoyl)-D-glucosaminyl-beta-D-1,6-glucosaminyl-alpha-phosphate 4-O'-phosphotransferase, EC 2.7.1.130
   ATP + Lipid A disaccharide => ADP + H+ + Lipid IV(A)  (cytosol)
   KEGG R04657

18. UDP-2,3-bis[(3R)-3-hydroxymyristoyl]-alpha-D-glucosamine 2,3-bis[(3R)-3-hydroxymyristoyl]-beta-D-glucosaminyl 1-phosphate phosphohydrolase, EC 3.6.1.54
   H2O + UDP-2,3-bis(3-hydroxytetradecanoyl)glucosamine => 2 H+ + UMP + Lipid X  (cytosol)
   KEGG R04549

Subsystem: Lipopolysaccharide biosynthesis